A KEGG organism pathway
Organism: Clavibacter californiensis (Prokaryotes > Bacteria > Actinomycetota > Clavibacter)
Derived from the reference map by orthology, which does not show that the pathway is active here.
Only part of this genome's gene assignments is listed here.

## Genes
- FGD68_04480: exodeoxyribonuclease III [K01142; EC 3.1.11.2]
- FGD68_06900: exodeoxyribonuclease III [K01142; EC 3.1.11.2]
- FGD68_07955: DNA-3-methyladenine glycosylase I [K01246; EC 3.2.2.20]
- ligA (FGD68_09395): NAD-dependent DNA ligase LigA [K01972; EC 6.5.1.2]
- polA (FGD68_11205): DNA polymerase I [K02335; EC 2.7.7.7]
- FGD68_13205: A\/G-specific adenine glycosylase [K03575; EC 3.2.2.31]
- FGD68_07700: uracil-DNA glycosylase [K03648; EC 3.2.2.27]
- FGD68_12405: DNA-3-methyladenine glycosylase [K03652; EC 3.2.2.21]
- FGD68_00480: Fpg\/Nei family DNA glycosylase [K05522; EC 3.2.2.-, 4.2.99.18]
- FGD68_01790: Fpg\/Nei family DNA glycosylase [K05522; EC 3.2.2.-, 4.2.99.18]
- FGD68_09685: Fpg\/Nei family DNA glycosylase [K05522; EC 3.2.2.-, 4.2.99.18]
- mutM (FGD68_09170): bifunctional DNA-formamidopyrimidine glycosylase\/DNA-(apurinic or apyrimidinic site) lyase [K10563; EC 3.2.2.23, 4.2.99.18]

Name of this pathway: Base excision repair - Clavibacter californiensis
KEGG pathway ccaf03410
Class: Genetic Information Processing > Replication and repair

Base excision repair (BER) is the predominant DNA damage repair pathway for the processing of small base lesions, derived from oxidation and alkylation damages. BER is normally defined as DNA repair initiated by lesion-specific DNA glycosylases and completed by either of the two sub-pathways: short-patch BER where only one nucleotide is replaced and long-patch BER where 2-13 nucleotides are replaced. Each sub-pathway of BER relies on the formation of protein complexes that assemble at the site of the DNA lesion and facilitate repair in a coordinated fashion. This process of complex formation appears to provide an increase in specificity and efficiency to the BER pathway, thereby facilitating the maintenance of genome integrity by preventing the accumulation of highly toxic repair intermediates.
